Purine nucleoside salvage in Streptomyces benahoarensis

Class: Purine metabolism. Proteins placed by automatic annotation (unreviewed entries).

Member: purine-nucleoside phosphorylase (EC 2.4.2.1). Genes: FNZ23_13620 (A0A553ZH05)
  a purine D-ribonucleoside + phosphate = a purine nucleobase + alpha-D-ribose 1-phosphate [RHEA:19805]
Member: purine-nucleoside phosphorylase (EC 2.4.2.1). Genes: FNZ23_28040 (A0A553XYJ1)
  a purine 2'-deoxy-D-ribonucleoside + phosphate = a purine nucleobase + 2-deoxy-alpha-D-ribose 1-phosphate [RHEA:36431]
